L-histidine degradation into L-glutamate in Cryobacterium algoritolerans

Class: Amino-acid degradation. Proteins placed by automatic annotation (unreviewed entries).

Sub-pathway: N-formimidoyl-L-glutamate from L-histidine
Step 1 of 3: histidine ammonia-lyase (EC 4.3.1.3). Genes: hutH (E3O19_02245, A0A4R8WZN0)
  L-histidine = trans-urocanate + NH4(+) [RHEA:21232]
Step 2 of 3: urocanate hydratase (EC 4.2.1.49). Genes: hutU (E3O19_02225, A0A4V3IFH0)
  4-imidazolone-5-propanoate = trans-urocanate + H2O [RHEA:13101]
